Organism: Vaccinium macrocarpon
Source: MapMan bin assignment (PLAZA 5.0)

Magnesium-chelatase complex (3):
vmacro04117, vmacro09075, vmacro15960

Mg-protoporphyrin IX O-methyltransferase (1):
vmacro19179

Mg-protoporphyrin IX monomethylester cyclase complex (2):
vmacro08967, vmacro14659

Protochlorophyllide oxidoreductase (POR) activities (5):
vmacro01360 vmacro09544 vmacro11837 vmacro12280 vmacro17647

Synthase (2):
vmacro08889 vmacro08890

Divinyl chlorophyllide-a 8-vinyl-reductase (1):
vmacro08200

De novo phytyl-diphosphate (1):
vmacro16545

MapMan bin: Coenzyme metabolism > chlorophyll metabolism > chlorophyll biosynthesis
Identifier: 7.13.1
Parent bin: Coenzyme metabolism > chlorophyll metabolism
Child terms with annotated genes: Coenzyme metabolism > chlorophyll metabolism > chlorophyll biosynthesis > magnesium-chelatase complex (3); Coenzyme metabolism > chlorophyll metabolism > chlorophyll biosynthesis > Mg-protoporphyrin IX O-methyltransferase (CHLM) (1); Coenzyme metabolism > chlorophyll metabolism > chlorophyll biosynthesis > Mg-protoporphyrin IX monomethylester cyclase complex (2); Coenzyme metabolism > chlorophyll metabolism > chlorophyll biosynthesis > protochlorophyllide oxidoreductase (POR) activities (5); Coenzyme metabolism > chlorophyll metabolism > chlorophyll biosynthesis > chlorophyll synthase (CHLG) (2); Coenzyme metabolism > chlorophyll metabolism > chlorophyll biosynthesis > divinyl chlorophyllide-a 8-vinyl-reductase (DVR) (1); Coenzyme metabolism > chlorophyll metabolism > chlorophyll biosynthesis > de novo phytyl-diphosphate biosynthesis (1)
